L-isoleucine biosynthesis in Cellulomonas shaoxiangyii

Class: Amino-acid biosynthesis. Proteins placed by automatic annotation (unreviewed entries).

Sub-pathway: 2-oxobutanoate from pyruvate
Step 1 of 3: (R)-citramalate synthase (EC 2.3.3.21). Genes: E5225_12180 (A0A4P7SL42)
  pyruvate + acetyl-CoA + H2O = (3R)-citramalate + CoA + H(+) [RHEA:19045]

Sub-pathway: L-isoleucine from 2-oxobutanoate
Step 1 of 4: acetolactate synthase (EC 2.2.1.6). Genes: ilvN (E5225_12210, A0A4P7SJB8), E5225_12215 (A0A4P7SMX6)
  2 pyruvate + H(+) = (2S)-2-acetolactate + CO2 [RHEA:25249]
Step 2 of 4: ketol-acid reductoisomerase (NADP(+)) (EC 1.1.1.86); ketol-acid reductoisomerase [NAD(P)(+)] (EC 1.1.1.383). Genes: ilvC (E5225_12205, A0A4P7SK54)
  (2R)-2,3-dihydroxy-3-methylbutanoate + NADP(+) = (2S)-2-acetolactate + NADPH + H(+) [RHEA:22068]
  (2R,3R)-2,3-dihydroxy-3-methylpentanoate + NADP(+) = (S)-2-ethyl-2-hydroxy-3-oxobutanoate + NADPH + H(+) [RHEA:13493]
Step 3 of 4: dihydroxy-acid dehydratase (EC 4.2.1.9). Genes: ilvD (E5225_12255, A0A4P7SIZ9), ilvD (E5225_12260, A0A4P7SJE8)
  (2R,3R)-2,3-dihydroxy-3-methylpentanoate = (S)-3-methyl-2-oxopentanoate + H2O [RHEA:27694]
  (2R)-2,3-dihydroxy-3-methylbutanoate = 3-methyl-2-oxobutanoate + H2O [RHEA:24809]
Step 4 of 4: branched-chain-amino-acid transaminase (EC 2.6.1.42). Genes: E5225_12190 (A0A4P7SKE1)
  L-leucine + 2-oxoglutarate = 4-methyl-2-oxopentanoate + L-glutamate [RHEA:18321]
  L-valine + 2-oxoglutarate = 3-methyl-2-oxobutanoate + L-glutamate [RHEA:24813]
  L-isoleucine + 2-oxoglutarate = (S)-3-methyl-2-oxopentanoate + L-glutamate [RHEA:24801]
